2682456.3 (emmamglass/ProbioticsAndWomensHealth): Glucosinolate biosynthesis
Organism: Veillonella nakazawae
6 reactions and 1 gene.
The model file names no subsystems; reactions are grouped by the subsystem or pathway that their identifiers have in BiGG, VMH, KEGG or MetaCyc, so a group may be only a fragment of its pathway.
Identifiers like vat:B7L28_00740 are KEGG genes, often of other species, which seem to stand in for this genome's matching genes.

1. 2-(2'-methylthio)ethylmalate hydroxymutase (rxn13975_c), EC 5.4.4.-
   2-(2'-Methylthio)ethylmalate ⇌ 3-(2'-Methylthio)ethylmalate  (cytosol)
   Genes: vat:B7L28_00740

2. 2-(3'-methylthio)heptylmalate hydroxymutase (rxn14156_c), EC 5.4.4.-
   2-(7'-Methylthio)heptylmalate ⇌ 3-(7'-Methylthio)heptylmalate  (cytosol)
   Genes: vat:B7L28_00740

3. 2-(3'-methylthio)butylmalate hydroxymutase (rxn14059_c), EC 5.4.4.-
   2-(4'-Methylthio)butylmalate ⇌ 3-(4'-Methylthio)butylmalate  (cytosol)
   Genes: vat:B7L28_00740

4. 2-(3'-methylthio)pentylmalate hydroxymutase (rxn14278_c), EC 5.4.4.-
   2-(5'-Methylthio)pentylmalate ⇌ 3-(5'-Methylthio)pentylmalate  (cytosol)
   Genes: vat:B7L28_00740

5. 2-(3'-methylthio)hexylmalate hydroxymutase (rxn13995_c), EC 5.4.4.-
   2-(6'-Methylthio)hexylmalate ⇌ 3-(6'-Methylthio)hexylmalate  (cytosol)
   Genes: vat:B7L28_00740

6. 2-(3'-methylthio)propylmalate hydroxymutase (rxn14248_c), EC 5.4.4.-
   2-(3'-Methylthio)propylmalate ⇌ 3-(3'-Methylthio)propylmalate  (cytosol)
   Genes: vat:B7L28_00740